Peroxisome - Echinicola marina
KEGG pathway emai04146
Organism: Echinicola marina (Prokaryotes > Bacteria > Bacteroidota > Echinicola)
Genes are placed on KEGG's reference pathway by orthology. The organism may not use every step.
Class: Cellular Processes > Transport and catabolism

Genes:
* KZP23_12760: AMP-binding protein [K01897; EC 6.2.1.3]
* KZP23_09320: NADP-dependent isocitrate dehydrogenase [K00031; EC 1.1.1.42]
* KZP23_21470: NADP-dependent isocitrate dehydrogenase [K00031; EC 1.1.1.42]
* KZP23_20685: hydroxymethylglutaryl-CoA lyase [K01640; EC 4.1.3.4]
* KZP23_04560: superoxide dismutase [K04564; EC 1.15.1.1]
* KZP23_07010: superoxide dismutase [K04564; EC 1.15.1.1]
* KZP23_07935: superoxide dismutase [K04564; EC 1.15.1.1]
